Adenosylcobalamin biosynthesis in Novosphingobium olei

Class: Cofactor biosynthesis. Proteins placed by automatic annotation (unreviewed entries).

Sub-pathway: cob(II)yrinate a,c-diamide from sirohydrochlorin (anaerobic route)
Step 10 of 10: cobyrinate a,c-diamide synthase (glutamine-hydrolyzing) (EC 6.3.5.11). Genes: cbiA (HHL27_20135, A0A7Y0BSY9), cbiA (HHL27_18850, A0A7Y0GAY8)
  cob(II)yrinate + 2 L-glutamine + 2 ATP + 2 H2O = cob(II)yrinate a,c diamide + 2 L-glutamate + 2 ADP + 2 phosphate + 2 H(+) [RHEA:26289]

Sub-pathway: adenosylcobalamin from cob(II)yrinate a,c-diamide
Step 2 of 7: corrinoid adenosyltransferase (EC 2.5.1.17). Genes: HHL27_16005 (A0A7Y0BRM4), cobO (HHL27_20145, A0A7Y0BU92)
  2 cob(II)yrinate a,c diamide + reduced [electron-transfer flavoprotein] + 2 ATP = 2 adenosylcob(III)yrinate a,c-diamide + 2 triphosphate + oxidized [electron-transfer flavoprotein] + 3 H(+) [RHEA:11528]
  2 cob(II)alamin + reduced [electron-transfer flavoprotein] + 2 ATP = 2 adenosylcob(III)alamin + 2 triphosphate + oxidized [electron-transfer flavoprotein] + 3 H(+) [RHEA:28671]
Step 2 of 7: corrinoid adenosyltransferase (EC 2.5.1.17). Genes: cobO (HHL27_18140, A0A7Y0BS74), cobO (HHL27_18860, A0A7Y0GC25)
  2 cob(II)alamin + reduced [electron-transfer flavoprotein] + 2 ATP = 2 adenosylcob(III)alamin + 2 triphosphate + oxidized [electron-transfer flavoprotein] + 3 H(+) [RHEA:28671]
  2 cob(II)yrinate a,c diamide + reduced [electron-transfer flavoprotein] + 2 ATP = 2 adenosylcob(III)yrinate a,c-diamide + 2 triphosphate + oxidized [electron-transfer flavoprotein] + 3 H(+) [RHEA:11528]
Step 5 of 7: adenosylcobinamide-phosphate guanylyltransferase (EC 2.7.7.62); adenosylcobinamide kinase (EC 2.7.1.156). Genes: cobU (HHL27_18190, A0A7Y0BS48)
  adenosylcob(III)inamide phosphate + GTP + H(+) = adenosylcob(III)inamide-GDP + diphosphate [RHEA:22712]
  adenosylcob(III)inamide + GTP = adenosylcob(III)inamide phosphate + GDP + H(+) [RHEA:15765]
  adenosylcob(III)inamide + ATP = adenosylcob(III)inamide phosphate + ADP + H(+) [RHEA:15769]
Step 5 of 7: adenosylcobinamide-phosphate guanylyltransferase (EC 2.7.7.62); adenosylcobinamide kinase (EC 2.7.1.156). Genes: cobU (HHL27_18905, A0A7Y0BSH7), cobU (HHL27_20190, A0A7Y0BTJ3)
  adenosylcob(III)inamide phosphate + GTP + H(+) = adenosylcob(III)inamide-GDP + diphosphate [RHEA:22712]
  adenosylcob(III)inamide + ATP = adenosylcob(III)inamide phosphate + ADP + H(+) [RHEA:15769]
  adenosylcob(III)inamide + GTP = adenosylcob(III)inamide phosphate + GDP + H(+) [RHEA:15765]
Step 7 of 7: adenosylcobinamide-GDP ribazoletransferase (EC 2.7.8.26). Genes: cobS (HHL27_18170, A0A7Y0GBX3)
  alpha-ribazole + adenosylcob(III)inamide-GDP = adenosylcob(III)alamin + GMP + H(+) [RHEA:16049]
  alpha-ribazole 5'-phosphate + adenosylcob(III)inamide-GDP = adenosylcob(III)alamin 5'-phosphate + GMP + H(+) [RHEA:23560]
Step 7 of 7: adenosylcobinamide-GDP ribazoletransferase (EC 2.7.8.26). Genes: cobS (HHL27_18885, A0A7Y0BST2), cobS (HHL27_20170, A0A7Y0GB71)
  alpha-ribazole 5'-phosphate + adenosylcob(III)inamide-GDP = adenosylcob(III)alamin 5'-phosphate + GMP + H(+) [RHEA:23560]
  alpha-ribazole + adenosylcob(III)inamide-GDP = adenosylcob(III)alamin + GMP + H(+) [RHEA:16049]

Not placed at a step:
Member: threonine-phosphate decarboxylase (EC 4.1.1.81). Genes: HHL27_18890 (A0A7Y0BSI8), HHL27_18175 (A0A7Y0GC26), HHL27_20175 (A0A7Y0GCV1)
  O-phospho-L-threonine + H(+) = (R)-1-aminopropan-2-yl phosphate + CO2 [RHEA:11492]
Other members. Genes: cobQ (HHL27_18185, A0A7Y0BS88), cobI (HHL27_18820, A0A7Y0BSE4), cobD (HHL27_18895, A0A7Y0BSF5), HHL27_18830 (A0A7Y0BSH0), HHL27_18815 (A0A7Y0BSI0), cbiE (HHL27_18835, A0A7Y0BSN0), cobD (HHL27_18180, A0A7Y0BSR3), cbiE (HHL27_20120, A0A7Y0BSZ3), cobM (HHL27_20130, A0A7Y0BT94), HHL27_20115 (A0A7Y0BTH6), cobJ (HHL27_18825, A0A7Y0BTR6), cobQ (HHL27_18900, A0A7Y0BTS6), cobM (HHL27_18845, A0A7Y0GB47), cobI (HHL27_20105, A0A7Y0GCA9), cobD (HHL27_20180, A0A7Y0GCB4), cobJ (HHL27_20110, A0A7Y0GCE6), cobQ (HHL27_20185, A0A7Y0GCF1), HHL27_20100 (A0A7Y0GCU5)
